EMBL GEMs Roseovarius albus CECT 7450: Exchange and demand reactions
Organism: Roseovarius albus CECT 7450
125 reactions.

Boundary reactions, extracellular space, both ways: D-Glucose; H2O; 2',3'-Cyclic AMP; 2',3'-Cyclic CMP; 2',3'-Cyclic GMP; 2',3'-Cyclic UMP; H+; 2-Phosphoglycolate; L-Leucine; 3'-AMP; 3'-cmp; 3'-GMP; 3'-UMP; 4-Hydroxybenzaldehyde; 4-Hydroxybenzoate; L-Alanine; Chloride; 4-Aminobutanoate; Acetaldehyde; Acetate; Choline; Phosphate; Ammonium; L-Asparagine; D-Alanine; L-Glutamine; Glycine; L-Arginine; Cys-Gly; Fe3+; L-Lysine; Ornithine; Potassium; L-Proline; Methanol; Butanol; Butyrate (n-C4:0); Benzaldehyde; Benzoate; Calcium; Choline sulfate; Citrate; Magnesium; Mn2+; Co2+; Zinc; Succinate; Formate; Oxalate; CO2; P-Cresol; Cu2+; O2; L-Glutamate; Cytidine; Diacetyl; Decanoate (n-C10:0); Dimethyl sulfide; Dimethyl sulfoxide; Phosphoethanolamine KDO(2)-lipid (A); Ethanolamine; Ethanol; H2; Fe2+; Enterochelin; Fe-enterobactin; D-Fructose; Reduced glutathione; D-Gluconate; D-Glucarate; D-Glucuronate; Glycine betaine; Glycerol; Guanine; Hydrogen sulfide; 3-hydroxycinnamic acid; L-Histidine; 4-Hydroxyphenylacetate; Hypoxanthine; Hexanoate (n-C6:0); Taurine; L-Isoleucine; Myo-Inositol; KDO(2)-lipid IV(A); L-Lactate; L-Methionine; Molybdate; Undecaprenyl diphosphate; NMN; Nitrite; N Ribosylnicotinamide C11H15N2O5; Nitrate; Nitric oxide; Undecaprenyl diphosphate galactose-rhamnose-mannose-abequose-acetyl; Octanoate (n-C8:0); Propionate (n-C3:0); L-Prolinylglycine; Putrescine; Pyridoxine; Pyruvate; Sulfate; L-Valine; Spermidine; Urea; D-Ribose; Salmochelin-S4-Fe-III; Salmochelin-S4; D-Sorbitol; Sulfite; Sulfur; D-tartrate; Toluene; Trehalose; Thiosulfate; Undecaprenyl phosphate; Vanillate; Xanthine; Xanthosine.

Boundary reactions, cytosol, leaves the system: P-Cresol; 4-Hydroxy-benzyl alcohol; 5'-deoxyribose; Bis-molybdopterin guanine dinucleotide; Heme O; Lipoate (protein bound); Siroheme.